# Cytoskeleton organisation > microfilament network > actin organisation > regulatory protein (WALLIN)

Organism: Spirodela polyrhiza
Source: MapMan bin assignment (MapMan store resource 545)

Genes assigned to this bin (1):
- spipo4g0097400

Identifier: 20.2.3.3
Parent bin: Cytoskeleton organisation > microfilament network > actin organisation
